Chromatin organisation > nucleosome remodeling > ETL1 chromatin remodeling complex > ATPase component Etl1
Amborella trichopoda, MapMan bin assignment (PLAZA 5.0)

Identifier: 12.4.6.1
Parent bin: Chromatin organisation > nucleosome remodeling > ETL1 chromatin remodeling complex

Genes assigned to this bin (1):
- ATR0807G161
